Organism: Musa acuminata
Source: MapMan bin assignment (PLAZA 5.0)

Genes assigned to this bin (1):
- Ma08_g08770

MapMan bin: RNA processing > pre-mRNA splicing > U12-type-intron-specific minor spliceosome > U11 small nuclear ribonucleoprotein particle (snRNP) > protein factor (U11-35K)
Identifier: 16.2.4.1.1
Parent bin: RNA processing > pre-mRNA splicing > U12-type-intron-specific minor spliceosome > U11 small nuclear ribonucleoprotein particle (snRNP)
